Glycerophospholipid metabolism in unclassified Flavonifractor (metagenomic species pangenome msp_0958)
Subsystem of Gut microbiome atlas model msp_0958, a genome-scale metabolic model of unclassified Flavonifractor (metagenomic species pangenome msp_0958). It holds 10 reactions.
The model file names no subsystems; reactions are grouped by the subsystem or pathway that their identifiers have in BiGG, VMH, KEGG or MetaCyc, so a group may be only a fragment of its pathway.

- NADH + H+ + Glycerone-phosphate -> NAD + Glycerol-3-phosphate in the cytosol. sn-Glycerol-3-phosphate:NAD+ 2-oxidoreductase (EC 1.1.1.8, 1.1.1.94, 1.1.1.261), no gene assigned.
- Glycerol-3-phosphate + CDP-diacylglycerol -> CMP + Phosphatidylglycerophosphate in the cytosol. CDPdiacylglycerol:sn-glycerol-3-phosphate 3-phosphatidyltransferase (EC 2.7.8.5), no gene assigned.
- H2O + Phosphatidylglycerophosphate -> Phosphate + H+ + Phosphatidylglycerol in the cytosol. Phosphatidylglycerophosphate phosphohydrolase (EC 3.1.3.27), no gene assigned.
- 2 Phosphatidylglycerol <-> Glycerol + Cardiolipin in the cytosol. cardiolipin synthase (EC 2.7.8.-), no gene assigned.
- NADPH + H+ + Glycerone-phosphate -> NADP + Glycerol-3-phosphate in the cytosol. sn-Glycerol-3-phosphate:NADP+ 2-oxidoreductase (EC 1.1.1.261, 1.1.1.94), no gene assigned.
- H2O + Glycerophosphocholine -> Glycerol-3-phosphate + Choline in the cytosol. sn-Glycero-3-phosphocholine glycerophosphohydrolase (EC 3.1.4.2, 3.1.4.46), no gene assigned.
- H2O + Glycerophosphoethanolamine -> Glycerol-3-phosphate + Aminoethanol in the cytosol. sn-Glycero-3-phosphoethanolamine glycerophosphohydrolase (EC 3.1.4.2, 3.1.4.46), no gene assigned.
- H2O + Lecithin -> Choline + 1,2-diacyl-sn-glycerol 3-phosphate in the cytosol. Phosphatidylcholine phosphatidohydrolase (EC 3.1.4.4), no gene assigned.
- CTP + 1,2-diacyl-sn-glycerol 3-phosphate <-> PPi + CDP-diacylglycerol in the cytosol. CTP:phosphatidate cytidyltransferase (EC 2.7.7.41), no gene assigned.
- H2O + H+ + Phosphatidylethanolamine -> Aminoethanol + 1,2-diacyl-sn-glycerol 3-phosphate in the cytosol. Phosphatidylethanolamine phosphatidohydrolase (EC 3.1.4.4), no gene assigned.